MapMan bin: Multi-process regulation > G-protein-dependent signalling > heterotrimeric G-protein complex > component beta
Species: Solanum tuberosum
Database: MapMan bin assignment (Mercator4 v7, UniTato)
Identifier: 27.9.2.3
Parent bin: Multi-process regulation > G-protein-dependent signalling > heterotrimeric G-protein complex

Genes assigned to this bin (1):
- Soltu.DM.01G049340
